One subsystem of EMBL GEMs Trichodesmium erythraeum IMS101, a genome-scale metabolic model of Trichodesmium erythraeum IMS101: 40 reactions and 22 genes.
The model file names no subsystems; reactions are grouped by the subsystem or pathway that their identifiers have in BiGG, VMH, KEGG or MetaCyc, so a group may be only a fragment of its pathway.

reaction | equation | compartment | EC | gene rule | PMID
5 Methylthio D ribose transport inout via proton symport | 5-Methylthio-D-ribose [extracellular space] + H+ [extracellular space] <=> 5-Methylthio-D-ribose [cytosol] + H+ [cytosol] | several | - | - | -
L arabinitol transport via passive diffusion | L Arabinitol [extracellular space] <=> L Arabinitol [cytosol] | several | - | - | -
4 aminobenzoate extracellular to cytosol | 4-Aminobenzoate [extracellular space] <=> 4-Aminobenzoate [cytosol] | several | - | - | -
AMP transport inout via proton symport | AMP [extracellular space] + H+ [extracellular space] <=> AMP [cytosol] + H+ [cytosol] | several | - | - | -
Calcium efflux  via ABC system | ATP [cytosol] + Calcium [cytosol] + H2O [cytosol] => ADP [cytosol] + H+ [cytosol] + Phosphate [cytosol] + Calcium [extracellular space] | several | 3.6.3, 3.6.3.8 | WP_011614071.1 | -
Cytidine transport in via proton symport | Cytidine [extracellular space] + H+ [extracellular space] => Cytidine [cytosol] + H+ [cytosol] | several | - | WP_011610202.1 | -
D-alanine transport via proton symport | D-Alanine [extracellular space] + H+ [extracellular space] <=> D-Alanine [cytosol] + H+ [cytosol] | several | - | WP_011614051.1 or WP_044137982.1 | -
Dodecanoate transport via proton symport | Dodecanoate (n-C12:0) [periplasm] + H+ [periplasm] => Dodecanoate (n-C12:0) [cytosol] + H+ [cytosol] | several | - | - | -
Dihydroxyacetone transport via facilitated diffusion | Dihydroxyacetone [extracellular space] <=> Dihydroxyacetone [cytosol] | several | - | - | -
D-serine transport via proton symport | H+ [extracellular space] + D-Serine [extracellular space] <=> H+ [cytosol] + D-Serine [cytosol] | several | - | WP_044137982.1 | -
DTMP transport inout via proton symport | DTMP [extracellular space] + H+ [extracellular space] <=> DTMP [cytosol] + H+ [cytosol] | several | - | - | -
Fructose 6 phosphate transport via phosphate antiport | 2 Phosphate [cytosol] + D-Fructose 6-phosphate [extracellular space] => D-Fructose 6-phosphate [cytosol] + 2 Phosphate [extracellular space] | several | - | - | -
Iron (II) transport via ABC system | ATP [cytosol] + H2O [cytosol] + Fe2+ [extracellular space] => ADP [cytosol] + Fe2+ [cytosol] + H+ [cytosol] + Phosphate [cytosol] | several | - | WP_011613453.1 | -
Fumarate reversible transport via symport | Fumarate [extracellular space] + H+ [extracellular space] <=> Fumarate [cytosol] + H+ [cytosol] | several | - | WP_011613322.1 | -
D-galactose transport via ABC system | ATP [cytosol] + H2O [cytosol] + D-Galactose [extracellular space] => ADP [cytosol] + D-Galactose [cytosol] + H+ [cytosol] + Phosphate [cytosol] | several | 3.6.3.17 | WP_011610608.1 and WP_011610609.1 and WP_011610610.1 | -
D-glucuronate transport via proton symport, reversible | D-Glucuronate [extracellular space] + H+ [extracellular space] <=> D-Glucuronate [cytosol] + H+ [cytosol] | several | - | - | -
Hydrogen transport | H2 [cytosol] <=> H2 [extracellular space] | several | - | - | -
Hexadecanoate transport via proton symport | H+ [periplasm] + Hexadecanoate (n-C16:0) [periplasm] => H+ [cytosol] + Hexadecanoate (n-C16:0) [cytosol] | several | - | WP_011613374.1 | -
Hexanesulfonate transport via ABC system | ATP [cytosol] + H2O [cytosol] + Hexanesulfonate [extracellular space] => ADP [cytosol] + H+ [cytosol] + Phosphate [cytosol] + Hexanesulfonate [cytosol] | several | - | - | -
Indoleacetaldehyde transport  extracellular | Indole 3 acetaldehyde [cytosol] <=> Indole 3 acetaldehyde [extracellular space] | several | - | - | -
Potassium transport via uniport (facilitated diffusion) | Potassium [extracellular space] => Potassium [cytosol] | several | - | WP_011612321.1 | -
L malate reversible transport via proton symport | H+ [extracellular space] + L-Malate [extracellular space] <=> H+ [cytosol] + L-Malate [cytosol] | several | - | WP_011613322.1 | -
MALTHPabc | ATP [cytosol] + H2O [cytosol] + Maltoheptaose [extracellular space] => ADP [cytosol] + H+ [cytosol] + Maltoheptaose [cytosol] + Phosphate [cytosol] | several | - | - | -
Molybdate transport via ABC system | ATP [cytosol] + H2O [cytosol] + Molybdate [extracellular space] => ADP [cytosol] + H+ [cytosol] + Molybdate [cytosol] + Phosphate [cytosol] | several | 3.6.3.29 | WP_011613877.1 | -
Ammonia ireversible transport (periplasm) | H+ [periplasm] + Ammonium [periplasm] => H+ [cytosol] + Ammonium [cytosol] | several | - | WP_011613786.1 | -
Nitrate transport in via proton symport | H+ [extracellular space] + Nitrate [extracellular space] => H+ [cytosol] + Nitrate [cytosol] | several | - | - | -
O-antigen unit (O5) translocase | H+ [periplasm] + Undecaprenyl diphosphate galactose-rhamnose-mannose-abequose-acetyl [cytosol] => H+ [cytosol] + Undecaprenyl diphosphate galactose-rhamnose-mannose-abequose-acetyl [periplasm] | several | - | - | -
O-antigen unit (O5) translocase | Undecaprenyl diphosphate galactose-rhamnose-mannose-abequose-acetyl [periplasm] => Undecaprenyl diphosphate galactose-rhamnose-mannose-abequose-acetyl [extracellular space] | several | - | - | -
Octadecanoate transport via proton symport | H+ [periplasm] + Octadecanoate (n-C18:0) [periplasm] => H+ [cytosol] + Octadecanoate (n-C18:0) [cytosol] | several | - | - | -
Octadecenoate transport via proton symport | H+ [periplasm] + Octadecenoate (n-C18:1) [periplasm] => H+ [cytosol] + Octadecenoate (n-C18:1) [cytosol] | several | - | - | -
Pdima translocase | Phthiocerol dimycocerosate A (Mtb) [cytosol] => Phthiocerol dimycocerosate A (Mtb) [extracellular space] | several | - | - | -
Phosphate transport via ABC system | ATP [cytosol] + H2O [cytosol] + Phosphate [extracellular space] => ADP [cytosol] + H+ [cytosol] + 2 Phosphate [cytosol] | several | 3.6.3.27 | WP_011612968.1 | -
L-proline transport via ABC system | ATP [cytosol] + H2O [cytosol] + L-Proline [extracellular space] => ADP [cytosol] + H+ [cytosol] + Phosphate [cytosol] + L-Proline [cytosol] | several | - | WP_011611126.1 and WP_011613447.1 and WP_044137859.1 | -
Putrescine transport via ABC system | ATP [cytosol] + H2O [cytosol] + Putrescine [extracellular space] => ADP [cytosol] + H+ [cytosol] + Phosphate [cytosol] + Putrescine [cytosol] | several | 3.6.3.31 | WP_011612342.1 and WP_011612354.1 and WP_011612355.1 and WP_011612368.1 | -
SKMt2 | H+ [extracellular space] + Shikimate [extracellular space] <=> H+ [cytosol] + Shikimate [cytosol] | several | - | - | -
Sulfate transport in via proton symport | H+ [extracellular space] + Sulfate [extracellular space] => H+ [cytosol] + Sulfate [cytosol] | several | - | WP_011614067.1 | -
Spermidine transport via ABC system | ATP [cytosol] + H2O [cytosol] + Spermidine [extracellular space] => ADP [cytosol] + H+ [cytosol] + Phosphate [cytosol] + Spermidine [cytosol] | several | 3.6.3.31 | WP_011612342.1 and WP_011612354.1 and WP_011612355.1 and WP_011612368.1 | -
Sulfur diffusion | Sulfur [extracellular space] <=> Sulfur [cytosol] | several | - | none (spontaneous) | -
Thymidine transport in via proton symport | H+ [extracellular space] + Thymidine [extracellular space] => H+ [cytosol] + Thymidine [cytosol] | several | - | WP_011610202.1 | -
Tetradecanoate transport via proton symport | H+ [periplasm] + Tetradecanoate (n-C14:0) [periplasm] => H+ [cytosol] + Tetradecanoate (n-C14:0) [cytosol] | several | - | - | -

Genes: WP_011614071.1, WP_011610202.1, WP_011614051.1, WP_044137982.1, WP_011613453.1, WP_011613322.1, WP_011610608.1, WP_011610609.1, WP_011610610.1, WP_011613374.1, WP_011612321.1, WP_011613877.1, WP_011613786.1, WP_011612968.1, WP_011611126.1, WP_011613447.1, WP_044137859.1, WP_011612342.1, WP_011612354.1, WP_011612355.1, WP_011612368.1, WP_011614067.1

Subsystem: Transport